A KEGG organism pathway
Organism: Methanobrevibacter olleyae (Prokaryotes > Archaea > Methanobacteriota > Methanobrevibacter)
Derived from the reference map by orthology, which does not show that the pathway is active here.

Reaction sequence 1
1. D-Fructose 6-phosphate <=> D-arabino-Hex-3-ulose 6-phosphate. D-arabino-Hex-3-ulose 6-phosphate <=> D-Fructose 6-phosphate (R05339, EC 5.3.1.27). Catalysed by 6-phospho-3-hexuloisomerase: YLM1_0018.
2. D-arabino-Hex-3-ulose 6-phosphate <=> D-Ribulose 5-phosphate. D-Ribulose 5-phosphate + Formaldehyde <=> D-arabino-Hex-3-ulose 6-phosphate (R05338, EC 4.1.2.43). Catalysed by 3-hexulose-6-phosphate synthase: YLM1_0353; bifunctional enzyme Fae/Hps: YLM1_1686.
3. D-Ribulose 5-phosphate <=> D-Ribose 5-phosphate. D-Ribose 5-phosphate <=> D-Ribulose 5-phosphate (R01056, EC 5.3.1.6). Catalysed by ribose 5-phosphate isomerase A: YLM1_0516.

Further reactions
* D-Fructose 1,6-bisphosphate <=> D-Glyceraldehyde 3-phosphate. D-Fructose 1,6-bisphosphate <=> Glycerone phosphate + D-Glyceraldehyde 3-phosphate (R01068, EC 4.1.2.13). Catalysed by fructose 1,6-bisphosphate aldolase/phosphatase: YLM1_0170; fructose-bisphosphate aldolase / 2-amino-3,7-dideoxy-D-threo-hept-6-ulosonate synthase: YLM1_0540.
* D-Ribose 5-phosphate <=> 5-Phospho-alpha-D-ribose 1-diphosphate. ATP + D-Ribose 5-phosphate <=> AMP + 5-Phospho-alpha-D-ribose 1-diphosphate (R01049, EC 2.7.6.1). Catalysed by ribose-phosphate pyrophosphokinase: YLM1_1124.
* D-Fructose 1,6-bisphosphate => D-Fructose 6-phosphate. D-Fructose 1,6-bisphosphate + H2O <=> D-Fructose 6-phosphate + Orthophosphate (R00762, EC 3.1.3.11). Catalysed by fructose 1,6-bisphosphate aldolase/phosphatase: YLM1_0170.
* alpha-D-Ribose 1-phosphate <=> D-Ribose 5-phosphate (R01057, EC 5.4.2.2). Catalysed by phosphomannomutase / phosphoglucomutase: YLM1_0123.
* 2-Deoxy-D-ribose 5-phosphate <=> D-Glyceraldehyde 3-phosphate. 2-Deoxy-D-ribose 5-phosphate <=> D-Glyceraldehyde 3-phosphate + Acetaldehyde (R01066, EC 4.1.2.4). Catalysed by deoxyribose-phosphate aldolase: YLM1_1153.

Name of this pathway: Pentose phosphate pathway - Methanobrevibacter olleyae
KEGG pathway mol00030
Class: Metabolism > Carbohydrate metabolism

The pentose phosphate pathway is a process of glucose turnover that produces NADPH as reducing equivalents and pentoses as essential parts of nucleotides. There are two different phases in the pathway. One is irreversible oxidative phase in which glucose-6P is converted to ribulose-5P by oxidative decarboxylation, and NADPH is generated. The other is reversible non-oxidative phase in which phosphorylated sugars are interconverted to generate xylulose-5P, ribulose-5P, and ribose-5P. Phosphoribosyl pyrophosphate (PRPP) formed from ribose-5P is an activated compound used in the biosynthesis of histidine and purine/pyrimidine nucleotides. This pathway map also shows the Entner-Doudoroff pathway where 6-P-gluconate is dehydrated and then cleaved into pyruvate and glyceraldehyde-3P.

Modules complete in this genome
* PRPP biosynthesis, ribose-5P => PRPP (M00005)
* Pentose phosphate pathway, archaea, fructose-6P => ribose-5P (M00580)
